Pathway: Pentose and glucuronate interconversions - Paenarthrobacter aurescens
KEGG pathway aau00040
Organism: Paenarthrobacter aurescens (Prokaryotes > Bacteria > Actinomycetota > Paenarthrobacter)
Projected from a reference pathway through KEGG orthologs, so not all of it need apply to this organism.
Class: Metabolism > Carbohydrate metabolism

[Glucuronate degradation, glucuronate => pyruvate + glyceraldehyde-3P (module M00061, complete in this genome)]
1) D-Glucuronate <=> D-Fructuronate (R01482, EC 5.3.1.12). Catalysed by glucuronate isomerase: uxaC (AAur_0527).
2) D-Fructuronate <=> D-Mannonate. D-Mannonate + NAD+ <=> D-Fructuronate + NADH + H+ (R02454, EC 1.1.1.57). Catalysed by fructuronate reductase: AAur_0528.
3) D-Mannonate <=> 2-Dehydro-3-deoxy-D-gluconate. D-Mannonate <=> 2-Dehydro-3-deoxy-D-gluconate + H2O (R05606, EC 4.2.1.8). Catalysed by mannonate dehydratase: rspA (AAur_0529).
4) 2-Dehydro-3-deoxy-D-gluconate <=> 2-Dehydro-3-deoxy-6-phospho-D-gluconate. ATP + 2-Dehydro-3-deoxy-D-gluconate <=> ADP + 2-Dehydro-3-deoxy-6-phospho-D-gluconate (R01541, EC 2.7.1.45). Catalysed by 2-dehydro-3-deoxygluconokinase: kdgK (AAur_4063).
5) 2-Dehydro-3-deoxy-6-phospho-D-gluconate <=> Pyruvate + D-Glyceraldehyde 3-phosphate. 2-Dehydro-3-deoxy-6-phospho-D-gluconate <=> D-Glyceraldehyde 3-phosphate + Pyruvate (R05605, EC 4.1.2.14). Catalysed by 2-dehydro-3-deoxyphosphogluconate aldolase / (4S)-4-hydroxy-2-oxoglutarate aldolase: AAur_4060.

[Further reactions]
* UDP-glucose <=> UDP-glucuronate. UDP-glucose + H2O + 2 NAD+ <=> UDP-glucuronate + 2 NADH + 2 H+ (R00286, EC 1.1.1.22). Catalysed by UDPglucose 6-dehydrogenase: AAur_3170, AAur_4110, AAur_1182.
* Xylitol <=> D-Xylulose. Xylitol + NAD+ <=> D-Xylulose + NADH + H+ (R01896, EC 1.1.1.14). Catalysed by L-iditol 2-dehydrogenase: AAur_3587.
* D-Xylulose <=> D-Xylulose 5-phosphate. ATP + D-Xylulose <=> ADP + D-Xylulose 5-phosphate (R01639, EC 2.7.1.17). Catalysed by xylulokinase: xylB (AAur_3707).
* Pectin => Pectate. Pectin + n H2O <=> n Methanol + Pectate (R02362, EC 3.1.1.11). Catalysed by pectinesterase: AAur_0237.
* D-Glucose 1-phosphate => UDP-glucose. UTP + D-Glucose 1-phosphate <=> Diphosphate + UDP-glucose (R00289, EC 2.7.7.9). Catalysed by UTP--glucose-1-phosphate uridylyltransferase: galU (AAur_pTC20227), galU (AAur_2852).
* D-Galacturonate <=> D-Tagaturonate (R01983, EC 5.3.1.12). Catalysed by glucuronate isomerase: uxaC.
* L-Xylulose <=> L-Xylulose 1-phosphate. ATP + L-Xylulose <=> ADP + L-Xylulose 1-phosphate (R01902, EC 2.7.1.5). Catalysed by rhamnulokinase: rhaB (AAur_3717).
* L-Xylulose <=> L-Lyxose (R01906, EC 5.3.1.-). Catalysed by L-rhamnose isomerase / sugar isomerase: rhaI (AAur_3715).
* 2,5-Dioxopentanoate => 2-Oxoglutarate. 2,5-Dioxopentanoate + NAD+ + H2O <=> 2-Oxoglutarate + NADH + H+ (R11768, EC 1.2.1.-). Catalysed by alpha-ketoglutaric semialdehyde dehydrogenase: AAur_1075.
* D-Xylose <=> D-Xylulose (R01432, EC 5.3.1.5). Catalysed by xylose isomerase: xylA (AAur_3706).
* Xylitol => D-Xylose. Xylitol + Oxygen <=> D-Xylose + Hydrogen peroxide (R07152, EC 1.1.3.41). Catalysed by alditol oxidase: AAur_0055.
* Pectate => 4-(4-Deoxy-alpha-D-gluc-4-enuronosyl)-D-galacturonate. Pectate <=> 4-(4-Deoxy-alpha-D-gluc-4-enuronosyl)-D-galacturonate + Pectate (R02361, EC 4.2.2.2). Catalysed by pectate lyase: AAur_0236.
* D-Ribulose 5-phosphate <=> D-Xylulose 5-phosphate (R01529, EC 5.1.3.1). Catalysed by ribulose-phosphate 3-epimerase: rpe (AAur_1824).
* D-Ribulose <=> D-Ribulose 5-phosphate. ATP + D-Ribulose <=> ADP + D-Ribulose 5-phosphate (R01526, EC 2.7.1.16). Catalysed by L-ribulokinase: araB (AAur_3709).
* L-Arabinose <=> L-Ribulose (R01761, EC 5.3.1.4). Catalysed by L-arabinose isomerase: araA (AAur_3711).
* L-Ribulose <=> L-Ribulose 5-phosphate. ATP + L-Ribulose <=> ADP + L-Ribulose 5-phosphate (R02439, EC 2.7.1.16). Catalysed by L-ribulokinase: araB.
* L-Ribulose 5-phosphate <=> D-Xylulose 5-phosphate (R05850, EC 5.1.3.4). Catalysed by L-ribulose-5-phosphate 4-epimerase: araD (AAur_3710).

[Modules complete in this genome]
* Glucuronate degradation, glucuronate => pyruvate + glyceraldehyde-3P (M00061)
